# Protein homeostasis > ubiquitin-proteasome system > ubiquitin-fold protein conjugation > Cullin-based ubiquitylation complexes > CUL4-DDB1 E3 ubiquitin ligase complexes > substrate adaptor activities > substrate adaptor (ABD1)

Organism: Spirodela polyrhiza
Source: MapMan bin assignment (PLAZA 5.0)

Genes assigned to this bin (2):
- Spipo1G0072000
- Spipo6G0066900

Identifier: 19.2.2.8.3.4.2
Parent bin: Protein homeostasis > ubiquitin-proteasome system > ubiquitin-fold protein conjugation > Cullin-based ubiquitylation complexes > CUL4-DDB1 E3 ubiquitin ligase complexes > substrate adaptor activities
